One subsystem of EMBL GEMs Lactobacillus vini DSM 20605, a genome-scale metabolic model of Lactobacillus vini DSM 20605: 4 reactions.
The model file names no subsystems; reactions are grouped by the subsystem or pathway that their identifiers have in BiGG, VMH, KEGG or MetaCyc, so a group may be only a fragment of its pathway.

1. Palmitoyl CoA desaturase  n C160CoA   n C161CoA, EC 1.14.19.1
   H+ + NADPH + O2 + Palmitoyl-CoA (n-C16:0CoA) -> 2 H2O + Hexadecenoyl-CoA (n-C16:1CoA) + NADP+  (cytosol)

2. Stearoyl CoA desaturase  n C180CoA   n C181CoA, EC 1.14.19.1
   H+ + NADPH + O2 + Stearoyl-CoA (n-C18:0CoA) -> 2 H2O + NADP+ + Octadecenoyl-CoA (n-C18:1CoA)  (cytosol)

3. FAO10
   ATP + 9 CoA + 7 FAD + 8 H2O + 8 NAD+ + Octadecenoate (n-C18:1) -> 9 Acetyl-CoA + AMP + 7 FADH2 + 8 H+ + 8 NADH + Diphosphate  (cytosol)

4. FAS200
   3 H+ + Malonyl-CoA + 2 NADPH + Octadecanoate (n-C18:0) -> CO2 + CoA + H2O + 2 NADP+ + Arachidic acid  (cytosol)

Subsystem: Fatty Acid Metabolism